Arginine and proline metabolism in Mycobacterium minnesotense DSM 45633
Subsystem of EMBL GEMs Mycobacterium minnesotense DSM 45633, a genome-scale metabolic model of Mycobacterium minnesotense DSM 45633. It holds 23 reactions and 21 genes.
The model file names no subsystems; reactions are grouped by the subsystem or pathway that their identifiers have in BiGG, VMH, KEGG or MetaCyc, so a group may be only a fragment of its pathway.

reaction | equation | compartment | EC | gene rule | PMID
ACODA: Acetylornithine deacetylase | N2-Acetyl-L-ornithine + H2O → Acetate + Ornithine | cytosol | 3.5.1.16 | WP_083025115.1 | -
OCBT: Ornithine carbamoyltransferase | Carbamoyl phosphate + Ornithine ⇌ L-Citrulline + H+ + Phosphate | cytosol | 2.1.3.3 | WP_083025009.1 | -
ARGSS: Argininosuccinate synthase | L-Aspartate + ATP + L-Citrulline → AMP + N(omega)-(L-Arginino)succinate + H+ + Diphosphate | cytosol | 6.3.4.5 | WP_083025005.1 | -
ARGSL: Argininosuccinate lyase | N(omega)-(L-Arginino)succinate ⇌ L-Arginine + Fumarate | cytosol | 4.3.2.1 | WP_083025003.1 | -
ARGDC: Arginine decarboxylase | L-Arginine + H+ → Agmatine + CO2 | cytosol | 4.1.1.19 | WP_083024831.1 | -
AGMT: Agmatinase | Agmatine + H2O → Putrescine + Urea | cytosol | 3.5.3.11 | - | -
PTRCTA: Putrescine Transaminase | 2-Oxoglutarate + Putrescine → 4-Aminobutanal + L-Glutamate | cytosol | 2.6.1.82 | - | -
ABUTD: Aminobutyraldehyde dehydrogenase | 4-Aminobutanal + H2O + Nicotinamide adenine dinucleotide → 4-Aminobutanoate + 2 H+ + Nicotinamide adenine dinucleotide - reduced | cytosol | 1.2.1.3 | WP_083026440.1 | -
ABTA: 4-aminobutyrate transaminase | 4-Aminobutanoate + 2-Oxoglutarate → L-Glutamate + Succinic semialdehyde | cytosol | 2.6.1.19 | WP_083024914.1 | -
ACGS: N-acetylglutamate synthase | Acetyl-CoA + L-Glutamate → N-Acetyl-L-glutamate + Coenzyme A + H+ | cytosol | 2.3.1.1 | WP_083025016.1 or WP_083027443.1 | -
ACGK: Acetylglutamate kinase | N-Acetyl-L-glutamate + ATP → N-Acetyl-L-glutamyl 5-phosphate + ADP | cytosol | 2.7.2.8 | WP_083025014.1 | -
AGPR: N-acetyl-g-glutamyl-phosphate reductase | N-Acetyl-L-glutamate 5-semialdehyde + Nicotinamide adenine dinucleotide phosphate + Phosphate ⇌ N-Acetyl-L-glutamyl 5-phosphate + H+ + Nicotinamide adenine dinucleotide phosphate - reduced | cytosol | 1.2.1.38 | WP_083025018.1 | -
ACOTA: Acetylornithine transaminase | N2-Acetyl-L-ornithine + 2-Oxoglutarate ⇌ N-Acetyl-L-glutamate 5-semialdehyde + L-Glutamate | cytosol | 2.6.1.11 | WP_083025011.1 | -
NACODA: N-acetylornithine deacetylase | N-Acetyl-L-glutamate 5-semialdehyde + H2O → Acetate + L-Glutamate 5-semialdehyde | cytosol | - | WP_083025115.1 | -
G5SADs: L-glutamate 5-semialdehyde dehydratase (spontaneous) | L-Glutamate 5-semialdehyde → 1-Pyrroline-5-carboxylate + H+ + H2O | cytosol | - | none (spontaneous) | -
P5CR: Pyrroline-5-carboxylate reductase | 1-Pyrroline-5-carboxylate + 2 H+ + Nicotinamide adenine dinucleotide phosphate - reduced → Nicotinamide adenine dinucleotide phosphate + L-Proline | cytosol | 1.5.1.2 | WP_083022685.1 | -
P5CRx: Pyrroline-5-carboxylate reductase(nadh) | 1-Pyrroline-5-carboxylate + 2 H+ + Nicotinamide adenine dinucleotide - reduced → Nicotinamide adenine dinucleotide + L-Proline | cytosol | 1.5.99.8 | WP_083022685.1 | -
GLU5K: Glutamate 5-kinase | ATP + L-Glutamate → ADP + L-Glutamate 5-phosphate | cytosol | 2.7.2.11 | WP_083022260.1 | -
G5SD: Glutamate-5-semialdehyde dehydrogenase | L-Glutamate 5-phosphate + H+ + Nicotinamide adenine dinucleotide phosphate - reduced → L-Glutamate 5-semialdehyde + Nicotinamide adenine dinucleotide phosphate + Phosphate | cytosol | 1.2.1.41 | WP_083022276.1 | -
G5SD2: Glutamate 5 semialdehyde dehydrogenase | L-Glutamate 5-phosphate + H+ + Nicotinamide adenine dinucleotide - reduced → L-Glutamate 5-semialdehyde + Nicotinamide adenine dinucleotide + Phosphate | cytosol | 1.2.1.41 | WP_083022276.1 | -
SSALx: Succinate-semialdehyde dehydrogenase (NAD) | H2O + Nicotinamide adenine dinucleotide + Succinic semialdehyde → 2 H+ + Nicotinamide adenine dinucleotide - reduced + Succinate | cytosol | 1.2.1.24 | WP_083026472.1 and WP_083027269.1 | -
SSALy: Succinate-semialdehyde dehydrogenase (NADP) | H2O + Nicotinamide adenine dinucleotide phosphate + Succinic semialdehyde → 2 H+ + Nicotinamide adenine dinucleotide phosphate - reduced + Succinate | cytosol | 1.2.1.79 | WP_083024606.1 or WP_083026472.1 or WP_083026963.1 or WP_083027269.1 or (WP_083026472.1 and WP_083027269.1) | -
CBPS: Carbamoyl-phosphate synthase (glutamine-hydrolysing) | 2 ATP + L-Glutamine + H2O + Bicarbonate → 2 ADP + Carbamoyl phosphate + L-Glutamate + 2 H+ + Phosphate | cytosol | 6.3.5.5 | WP_083024808.1 or WP_083024810.1 | -